S-adenosyl-L-methionine cycle II

Organism: Musa balbisiana
Source: MbalbisianaCyc enzyme list, placed on PMN pathways by enzyme name (computationally predicted pathway/genome database)

Identifier: PWY-5041
Synonyms: activated methyl cycle; SAM cycle
Pathway class: S-adenosyl-L-methionine Biosynthesis
Evidence in the reference record: computational

Summary (from the reference record of this pathway):
About 20% of methionine is used as a building block of proteins, and the rest of the methionine pool is converted to S-adenosyl-L-methionine (SAM) which is a methyl donor used for many cellular transmethylation reactions. Utilization of the methyl group of SAM is coupled by recycling of the homocysteinyl moiety and regeneration of methionine via the S-adenosyl-L-methionine cycle II (SAM cycle), also known as the activated methyl cycle. Within the SAM cycle, upon donating the methyl group, SAM is converted to S-adenosyl-L-homocysteine (SAH). SAH is then hydrolyzed to homocysteine by SAH hydrolase. The SAH hydrolase reaction is reversible and the equilibrium favors the synthesis of SAH not the hydrolysis of SAH. Thus removal of the hydrolysis products, homocysteine and adenosine, is critical to continual the SAM cycle, which is achieved by metabolizing homocysteine to methione via methione synthase. SAM is then regenerated from methionine to finish the cycle. The pathway is believed to occur universally in many organisms and is located in the cytosol[PMID 15024005]. The SAM cycle was shown to operate in young tea leaves where caffeine biosynthesis also occurs. The methyl group donated by SAM and the adenosine released from SAH were both incorporated to caffeine [PMID 11418110]. The methyl group is used in the three N-methylation steps of caffeine biosynthesis, whereas adenosine is one of the sources of the purine ring of caffeine.

Reactions in order:
1. ATP + L-methionine + H2O => S-adenosyl-L-methionine + phosphate + diphosphate (EC 2.5.1.6; S-ADENMETSYN-RXN)
   enzyme: methionine adenosyltransferase, encoded by ITC1587_BCHR5_G13980, ITC1587_BCHR2_G03820, ITC1587_BCHR5_G14042, ITC1587_BCHR5_G14455, ITC1587_BCHR3_G05933, ITC1587_BCHR3_G06310, ITC1587_BCHR7_G18740, ITC1587_BCHR8_G21974, ITC1587_BCHR11_G34352, ITC1587_BCHR1_G01149, ITC1587_BCHR1_G01396, ITC1587_BCHR1_G01618
   follows step 4
2. S-adenosyl-L-methionine + a demethylated methyl acceptor => S-adenosyl-L-homocysteine + a methylated methyl acceptor + H+ (EC 2.1.1; RXN-7605)
   no enzyme is linked to this step in the database
3. S-adenosyl-L-homocysteine + H2O => L-homocysteine + adenosine (EC 3.3.1.1; ADENOSYLHOMOCYSTEINASE-RXN)
   enzyme: adenosylhomocysteinase, encoded by ITC1587_BCHR6_G15363, ITC1587_BCHR8_G23257, ITC1587_BCHR9_G25210
4. 5-methyltetrahydropteroyl tri-L-glutamate + L-homocysteine => tetrahydropteroyl tri-L-glutamate + L-methionine (EC 2.1.1.14; HOMOCYSMET-RXN)
   enzyme: cobalamin-independent homocysteine transmethylase, encoded by ITC1587_BCHR7_G18687, ITC1587_BCHR4_G10631, ITC1587_BCHR4_G10741, ITC1587_BCHR5_G11892

Genes (19): ITC1587_BCHR5_G13980, ITC1587_BCHR2_G03820, ITC1587_BCHR5_G14042, ITC1587_BCHR5_G14455, ITC1587_BCHR3_G05933, ITC1587_BCHR3_G06310, ITC1587_BCHR7_G18740, ITC1587_BCHR8_G21974, ITC1587_BCHR11_G34352, ITC1587_BCHR1_G01149, ITC1587_BCHR1_G01396, ITC1587_BCHR1_G01618, ITC1587_BCHR6_G15363, ITC1587_BCHR8_G23257, ITC1587_BCHR9_G25210, ITC1587_BCHR7_G18687, ITC1587_BCHR4_G10631, ITC1587_BCHR4_G10741, ITC1587_BCHR5_G11892
